Disease: hypogonadotropic hypogonadism 6 with or without anosmia
Species: Mus musculus
Database: Rat Genome Database disease ontology annotations
Description: A hypogonadotropic hypogonadism that is characterized by autosomal dominant inheritance and has material basis in heterozygous mutation in the FGF8 gene on chromosome 10q24, sometimes in association with mutation in another gene.
Identifier: DOID:0090086
Synonyms: FGF8-RELATED CONDITION; HH6
Parent terms: is a autosomal dominant disease; is a hypogonadotropic hypogonadism
Evidence codes: ISO sequence orthology

Genes annotated directly (1):
- Fgf8 (fibroblast growth factor 8): ISO from OMIM; ISO from ClinVar PMID:17360555
